Glycogen biosynthesis in Rhodopirellula baltica SH 1

Class: Glycan biosynthesis. Proteins placed by automatic annotation (unreviewed entries).

Other members. Genes: glgC (RB10465, Q7UEY7)
